Ether lipid metabolism - Sesamum indicum (sesame)
KEGG pathway sind00565
Organism: Sesamum indicum (sesame) (Eukaryotes > Plants > Eudicots > Sesame family)
Projected from a reference pathway through KEGG orthologs, so not all of it need apply to this organism.
Class: Metabolism > Lipid metabolism

[Reactions]
  O-1-Alk-1-enyl-2-acyl-sn-glycero-3-phosphoethanolamine => 1-(1-Alkenyl)-sn-glycero-3-phosphoethanolamine. O-1-Alk-1-enyl-2-acyl-sn-glycero-3-phosphoethanolamine + H2O <=> 1-(1-Alkenyl)-sn-glycero-3-phosphoethanolamine + Carboxylate (R07379, EC 3.1.1.4). Catalysed by secretory phospholipase A2: PLA2-ALPHA (105161637); TAG lipase / steryl ester hydrolase / phospholipase A2 / LPA acyltransferase: 105159874, 105162570.
  O-1-Alk-1-enyl-2-acyl-sn-glycero-3-phosphoethanolamine => 1-Alkenyl-2-acylglycerol. O-1-Alk-1-enyl-2-acyl-sn-glycero-3-phosphoethanolamine + H2O <=> 1-Alkenyl-2-acylglycerol + Ethanolamine phosphate (R07381, EC 3.1.4.3). Catalysed by phospholipase C: 105158142, NPC2 (105163667), NPC1 (105165176), 105166126, 105168143, 105168153.
  O-1-Alk-1-enyl-2-acyl-sn-glycero-3-phosphoethanolamine <=> 1-Alkenyl-2-acylglycerol. O-1-Alk-1-enyl-2-acyl-sn-glycero-3-phosphoethanolamine + CMP <=> 1-Alkenyl-2-acylglycerol + CDP-ethanolamine (R07384, EC 2.7.8.1). Catalysed by ethanolaminephosphotransferase: 105156445, 105161554.
  O-1-Alk-1-enyl-2-acyl-sn-glycero-3-phosphoethanolamine => 2-Acyl-1-(1-alkenyl)-sn-glycero-3-phosphate. O-1-Alk-1-enyl-2-acyl-sn-glycero-3-phosphoethanolamine + H2O <=> 2-Acyl-1-(1-alkenyl)-sn-glycero-3-phosphate + Ethanolamine (R07385, EC 3.1.4.4). Catalysed by phospholipase D1/2: 105155913, PLDP1 (105156866), 105158388, 105159372, 105162121, 105157338, PLDEPSILON (105157739), 105165955, 105164160, 105164405, 105171559, 105171745, PLDDELTA (105178183), 105172403; phospholipase D3/4: LOC105164861 (105164861).
  1-Organyl-2-lyso-sn-glycero-3-phosphocholine => 2-Acetyl-1-alkyl-sn-glycero-3-phosphocholine. Acetyl-CoA + 1-Organyl-2-lyso-sn-glycero-3-phosphocholine <=> CoA + 2-Acetyl-1-alkyl-sn-glycero-3-phosphocholine (R03437, EC 2.3.1.67). Catalysed by lysophosphatidylcholine acyltransferase / lyso-PAF acetyltransferase: 105159221, 105166172, 105171719; lysophospholipid acyltransferase: 105157436, 105164145.
  1-Organyl-2-lyso-sn-glycero-3-phosphocholine => 1-Radyl-2-acyl-sn-glycero-3-phosphocholine. Acyl-CoA + 1-Organyl-2-lyso-sn-glycero-3-phosphocholine <=> CoA + 1-Radyl-2-acyl-sn-glycero-3-phosphocholine (R03438, EC 2.3.1.23). Catalysed by lysophosphatidylcholine acyltransferase / lyso-PAF acetyltransferase: 105159221, 105166172, 105171719.
  1-Radyl-2-acyl-sn-glycero-3-phosphocholine => 1-Organyl-2-lyso-sn-glycero-3-phosphocholine. 1-Radyl-2-acyl-sn-glycero-3-phosphocholine + H2O <=> 1-Organyl-2-lyso-sn-glycero-3-phosphocholine + Carboxylate (R07387, EC 3.1.1.4). Catalysed by secretory phospholipase A2: PLA2-ALPHA; TAG lipase / steryl ester hydrolase / phospholipase A2 / LPA acyltransferase: 105159874, 105162570.
  1-Alkyl-2-acylglycerol => 1-Alkyl-2-acylglycerophosphoethanolamine. CDP-ethanolamine + 1-Alkyl-2-acylglycerol <=> CMP + 1-Alkyl-2-acylglycerophosphoethanolamine (R06364, EC 2.7.8.1). Catalysed by ethanolaminephosphotransferase: 105156445, 105161554.
